Organism: Starkeya nomas. Proteins placed by automatic annotation (unreviewed entries).

Other members. Genes: acpP_2 (STARVERO_00825, A0A5S9NFV0)

Pathway: KDO(2)-lipid A biosynthesis (glycolipid biosynthesis) in Starkeya nomas.
